# Cationic antimicrobial peptide (CAMP) resistance - Allofrancisella guangzhouensis
KEGG pathway fgu01503
Organism: Allofrancisella guangzhouensis (Prokaryotes > Bacteria > other Gammaproteobacteria > Allofrancisella)
The steps and any description are KEGG's general ones. This genome's genes are matched to them by orthology.
Only part of this genome's gene assignments is listed here.
Class: Human Diseases > Drug resistance: antimicrobial

Interactions and regulation (reference wiring, genes placed by orthology)
- Key: -> activation, -| inhibition, => induced expression, =| repressed expression, --- binding, -+- dissociation, ..> indirect effect, -/- lost interaction, ... state change.
- SD28_00435 [acrB] --- SD28_01800 [tolC]

Genes
- SD28_01800: membrane protein [K12340]
- SD28_00435: acriflavine resistance protein B [K18138]
